# Monobactam biosynthesis - Paenibacillus hexagrammi
KEGG pathway phex00261
Organism: Paenibacillus hexagrammi (Prokaryotes > Bacteria > Bacilli > Paenibacillus)
Genes are placed on KEGG's reference pathway by orthology. The organism may not use every step.
Only part of this genome's gene assignments is listed here.
Class: Metabolism > Biosynthesis of other secondary metabolites

Monobactams are beta-lactam antibiotics containing a monocyclic beta-lactam nucleus, which is structurally different from penicillin and cephalosporin core structures with another fused ring. This diagram shows biosynthesis of nocardicin A, a naturally occurring monobactam, via the pentapeptide formed by condensation of L-4-hydroxyphenylglycine (L-pHPG), L-arginine and L-serine. Other naturally occurring monobactams are also shown but the biosynthetic pathway is not yet fully characterized. Sulfazecin and other 3-aminomonobactamic acid derivatives are derived from serine or threonine, and tabtoxinine-beta-lactam is a phytotoxin. Aztreonam, a synthetic monobactam originally isolated as SQ 26,180 from Chromobacterium violaceum, is the first clinically used monobactam.

Reactions
- L-Aspartate => 4-Phospho-L-aspartate. ATP + L-Aspartate <=> ADP + 4-Phospho-L-aspartate (R00480, EC 2.7.2.4). Catalysed by aspartate kinase: dapG (L0M14_09960), L0M14_15455.
- Sulfate => Adenylyl sulfate. ATP + Sulfate <=> Diphosphate + Adenylyl sulfate (R00529, EC 2.7.7.4). Catalysed by bifunctional enzyme CysN/CysC: L0M14_23940; sulfate adenylyltransferase subunit 2: cysD (L0M14_23945).
- Pyruvate + L-Aspartate 4-semialdehyde => (2S,4S)-4-Hydroxy-2,3,4,5-tetrahydrodipicolinate. L-Aspartate 4-semialdehyde + Pyruvate <=> (2S,4S)-4-Hydroxy-2,3,4,5-tetrahydrodipicolinate + H2O (R10147, EC 4.3.3.7). Catalysed by 4-hydroxy-tetrahydrodipicolinate synthase: dapA (L0M14_08590), dapA (L0M14_09965), L0M14_11350.
- (2S,4S)-4-Hydroxy-2,3,4,5-tetrahydrodipicolinate => 2,3,4,5-Tetrahydrodipicolinate. 2,3,4,5-Tetrahydrodipicolinate + NAD+ + H2O <=> (2S,4S)-4-Hydroxy-2,3,4,5-tetrahydrodipicolinate + NADH + H+ (R04198, EC 1.17.1.8). Catalysed by 4-hydroxy-tetrahydrodipicolinate reductase: dapB (L0M14_14515).
- (2S,4S)-4-Hydroxy-2,3,4,5-tetrahydrodipicolinate => 2,3,4,5-Tetrahydrodipicolinate. 2,3,4,5-Tetrahydrodipicolinate + NADP+ + H2O <=> (2S,4S)-4-Hydroxy-2,3,4,5-tetrahydrodipicolinate + NADPH + H+ (R04199, EC 1.17.1.8). Catalysed by 4-hydroxy-tetrahydrodipicolinate reductase: dapB.
